Organism: Gossypium hirsutum
Source: MapMan bin assignment (PLAZA 5.0)

Scaffold complex (6):
Gohir.D05G287000, Gohir.A05G285900, Gohir.A08G158300, Gohir.A05G169500, Gohir.D05G172700, Gohir.D08G178600

Transfer complex (12):
Gohir.D05G314000, Gohir.A13G219500, Gohir.A02G114500, Gohir.D13G223200, Gohir.A04G002600, Gohir.A07G056000, Gohir.D03G055500, Gohir.D07G060300, Gohir.D13G223050, Gohir.A05G312500, Gohir.D05G386800, Gohir.A05G312450

MapMan bin: Coenzyme metabolism > iron-sulfur cluster assembly machinery > plastidial SUF system > assembly phase
Identifier: 7.11.1.1
Parent bin: Coenzyme metabolism > iron-sulfur cluster assembly machinery > plastidial SUF system
Child terms with annotated genes: Coenzyme metabolism > iron-sulfur cluster assembly machinery > plastidial SUF system > assembly phase > SUF-BCD scaffold complex (6); Coenzyme metabolism > iron-sulfur cluster assembly machinery > plastidial SUF system > assembly phase > SUF-SE sulfur transfer complex (12)
